Organism: Paraburkholderia monticola. Proteins placed by automatic annotation (unreviewed entries).

Sub-pathway: CoA from (R)-pantothenate
Step 1 of 5: pantothenate kinase (EC 2.7.1.33). Genes: coaX (CI15_07480, A0A149PYE0)
  (R)-pantothenate + ATP = (R)-4'-phosphopantothenate + ADP + H(+) [RHEA:16373]
Step 3 of 5: phosphopantothenoylcysteine decarboxylase (EC 4.1.1.36); phosphopantothenate--cysteine ligase (CTP) (EC 6.3.2.5). Genes: coaBC (CI15_13745, A0A149PS17)
  N-[(R)-4-phosphopantothenoyl]-L-cysteine + H(+) = (R)-4'-phosphopantetheine + CO2 [RHEA:16793]
  (R)-4'-phosphopantothenate + L-cysteine + CTP = N-[(R)-4-phosphopantothenoyl]-L-cysteine + CMP + diphosphate + H(+) [RHEA:19397]
Step 4 of 5: pantetheine-phosphate adenylyltransferase (EC 2.7.7.3). Genes: coaD (CI15_07985, A0A149PYF9)
  (R)-4'-phosphopantetheine + ATP + H(+) = 3'-dephospho-CoA + diphosphate [RHEA:19801]
Step 5 of 5: dephospho-CoA kinase (EC 2.7.1.24). Genes: coaE (CI15_04765, A0A149PZY3)
  3'-dephospho-CoA + ATP = ADP + CoA + H(+) [RHEA:18245]

Pathway: coenzyme A biosynthesis (cofactor biosynthesis) in Paraburkholderia monticola.
